A KEGG organism pathway
Organism: Streptomyces flavusporus (Prokaryotes > Bacteria > Actinomycetota > Streptomyces)
Projected from a reference pathway through KEGG orthologs, so not all of it need apply to this organism.
Only part of this genome's gene assignments is listed here.

Reactions
- 3-Hydroxy-L-kynurenine => 3-Hydroxyanthranilate. 3-Hydroxy-L-kynurenine + H2O <=> 3-Hydroxyanthranilate + L-Alanine (R02668, EC 3.7.1.3). Catalysed by kynureninase: kynU (ACKTSN_22050).
- L-Tryptophan => Indole. L-Tryptophan + H2O <=> Indole + Pyruvate + Ammonia (R00673, EC 4.1.99.1). Catalysed by tryptophanase: ACKTSN_08975.
- 3-Hydroxyanthranilate => Cinnavalininate. 2 3-Hydroxyanthranilate + 4 Oxygen <=> Cinnavalininate + 2 Superoxide + 2 Hydrogen peroxide + 2 H+ (R02670, EC 1.11.1.21, 1.11.1.6). Catalysed by catalase: ACKTSN_16295; catalase-peroxidase: katG (ACKTSN_06305).
- L-Formylkynurenine => Formylanthranilate. L-Formylkynurenine + H2O <=> Formylanthranilate + L-Alanine (R03936, EC 3.7.1.3). Catalysed by kynureninase: kynU.
- L-Kynurenine => Anthranilate. L-Kynurenine + H2O <=> Anthranilate + L-Alanine (R00987, EC 3.7.1.3). Catalysed by kynureninase: kynU.
- 2-Oxoadipate => Glutaryl-CoA. 2-Oxoadipate + CoA + NAD+ <=> Glutaryl-CoA + CO2 + NADH + H+ (R01933, EC 1.2.1.-). Catalysed by dihydrolipoyl dehydrogenase: lpdA (ACKTSN_08665), lpdA (ACKTSN_33595).
- Glutaryl-CoA => Crotonoyl-CoA. Glutaryl-CoA + Electron-transferring flavoprotein <=> Crotonoyl-CoA + Reduced electron-transferring flavoprotein + CO2 (R02488, EC 1.3.8.6). Catalysed by glutaryl-CoA dehydrogenase: ACKTSN_36335.
- Crotonoyl-CoA => (S)-3-Hydroxybutanoyl-CoA. (S)-3-Hydroxybutanoyl-CoA <=> Crotonoyl-CoA + H2O (R03026, EC 4.2.1.17). Catalysed by enoyl-CoA hydratase: ACKTSN_14825; 3-hydroxyacyl-CoA dehydrogenase / enoyl-CoA hydratase / 3-hydroxybutyryl-CoA epimerase: ACKTSN_06755.
- (S)-3-Hydroxybutanoyl-CoA => Acetoacetyl-CoA. (S)-3-Hydroxybutanoyl-CoA + NAD+ <=> Acetoacetyl-CoA + NADH + H+ (R01975, EC 1.1.1.35). Catalysed by 3-hydroxyacyl-CoA dehydrogenase / enoyl-CoA hydratase / 3-hydroxybutyryl-CoA epimerase: ACKTSN_06755.
- Acetoacetyl-CoA => Acetyl-CoA. 2 Acetyl-CoA <=> CoA + Acetoacetyl-CoA (R00238, EC 2.3.1.9). Catalysed by acetyl-CoA C-acetyltransferase: ACKTSN_05945, ACKTSN_06760, ACKTSN_15125, ACKTSN_28040, ACKTSN_44100.

This pathway is Tryptophan metabolism - Streptomyces flavusporus.
KEGG pathway sflu00380
Class: Metabolism > Amino acid metabolism
